Isopentenyl diphosphate biosynthesis via DXP pathway in Hydrogenobacter thermophilus TK-6

Class: Isoprenoid biosynthesis. Proteins placed by automatic annotation (unreviewed entries).

Sub-pathway: isopentenyl diphosphate from 1-deoxy-D-xylulose 5-phosphate
Step 1 of 6: 1-deoxy-D-xylulose-5-phosphate reductoisomerase (EC 1.1.1.267). Genes: dxr (HTH_1611, D3DJQ7)
  2-C-methyl-D-erythritol 4-phosphate + NADP(+) = 1-deoxy-D-xylulose 5-phosphate + NADPH + H(+) [RHEA:13717]
Step 2 of 6: 2-C-methyl-D-erythritol 4-phosphate cytidylyltransferase (EC 2.7.7.60). Genes: ispD (HTH_0205, D3DFS0)
  2-C-methyl-D-erythritol 4-phosphate + CTP + H(+) = 4-CDP-2-C-methyl-D-erythritol + diphosphate [RHEA:13429]
Step 3 of 6: 4-(cytidine 5'-diphospho)-2-C-methyl-D-erythritol kinase (EC 2.7.1.148). Genes: ispE (HTH_0113, D3DFH8)
  4-CDP-2-C-methyl-D-erythritol + ATP = 4-CDP-2-C-methyl-D-erythritol 2-phosphate + ADP + H(+) [RHEA:18437]
Step 4 of 6: 2-C-methyl-D-erythritol 2,4-cyclodiphosphate synthase (EC 4.6.1.12). Genes: ispF (HTH_1752, D3DK44)
  4-CDP-2-C-methyl-D-erythritol 2-phosphate = 2-C-methyl-D-erythritol 2,4-cyclic diphosphate + CMP [RHEA:23864]
Step 5 of 6: (E)-4-hydroxy-3-methylbut-2-enyl-diphosphate synthase (flavodoxin) (EC 1.17.7.3). Genes: gcpE (HTH_0068, D3DFD3)
  (2E)-4-hydroxy-3-methylbut-2-enyl diphosphate + oxidized [flavodoxin] + H2O + 2 H(+) = 2-C-methyl-D-erythritol 2,4-cyclic diphosphate + reduced [flavodoxin] [RHEA:43604]
Step 6 of 6: 4-hydroxy-3-methylbut-2-enyl diphosphate reductase (EC 1.17.7.4). Genes: lytB (HTH_1237, D3DIN9)
  dimethylallyl diphosphate + 2 oxidized [2Fe-2S]-[ferredoxin] + H2O = (2E)-4-hydroxy-3-methylbut-2-enyl diphosphate + 2 reduced [2Fe-2S]-[ferredoxin] + 2 H(+) [RHEA:24825]
  isopentenyl diphosphate + 2 oxidized [2Fe-2S]-[ferredoxin] + H2O = (2E)-4-hydroxy-3-methylbut-2-enyl diphosphate + 2 reduced [2Fe-2S]-[ferredoxin] + 2 H(+) [RHEA:24488]
